Organism: Mucilaginibacter gotjawali. Proteins placed by automatic annotation (unreviewed entries).

Member: thymidylate synthase (EC 2.1.1.45). Genes: thyA (FHS11_004044, A0A839SH55)
  dUMP + (6R)-5,10-methylene-5,6,7,8-tetrahydrofolate = 7,8-dihydrofolate + dTMP [RHEA:12104]

Pathway: dTTP biosynthesis (pyrimidine metabolism) in Mucilaginibacter gotjawali.
